L-asparagine biosynthesis in Lactiplantibacillus xiangfangensis

Class: Amino-acid biosynthesis. Proteins placed by automatic annotation (unreviewed entries).

Sub-pathway: L-asparagine from L-aspartate (ammonia route)
Step 1 of 1: aspartate--ammonia ligase (EC 6.3.1.1). Genes: asnA (IV64_GL001795, A0A0R2MMM5)
  L-aspartate + NH4(+) + ATP = L-asparagine + AMP + diphosphate + H(+) [RHEA:11372]
